Organism: Brachypodium distachyon
Source: MapMan bin assignment (PLAZA 5.0)

Genes assigned to this bin (1):
- LOC100821297 (dihydroorotase, mitochondrial)

MapMan bin: Nucleotide metabolism > pyrimidines > de novo biosynthesis > dihydroorotase
Identifier: 6.2.1.3
Parent bin: Nucleotide metabolism > pyrimidines > de novo biosynthesis
